Cell cycle organisation > mitosis and meiosis > metaphase to anaphase transition > Anaphase-Promoting Complex/Cyclosome (APC/C)-dependent ubiquitination
Trochodendron aralioides, MapMan bin assignment (PLAZA 5.0)

Identifier: 13.3.3.1
Parent bin: Cell cycle organisation > mitosis and meiosis > metaphase to anaphase transition
Child terms with annotated genes: Cell cycle organisation > mitosis and meiosis > metaphase to anaphase transition > Anaphase-Promoting Complex/Cyclosome (APC/C)-dependent ubiquitination > APC/C E3 ubiquitin protein ligase complex (12); Cell cycle organisation > mitosis and meiosis > metaphase to anaphase transition > Anaphase-Promoting Complex/Cyclosome (APC/C)-dependent ubiquitination > E2 ubiquitin-conjugating protein (2); Cell cycle organisation > mitosis and meiosis > metaphase to anaphase transition > Anaphase-Promoting Complex/Cyclosome (APC/C)-dependent ubiquitination > activator protein (FZR) (5); Cell cycle organisation > mitosis and meiosis > metaphase to anaphase transition > Anaphase-Promoting Complex/Cyclosome (APC/C)-dependent ubiquitination > activator protein (CDC20) (13); Cell cycle organisation > mitosis and meiosis > metaphase to anaphase transition > Anaphase-Promoting Complex/Cyclosome (APC/C)-dependent ubiquitination > regulatory protein (OSD1/UVI4) (4)

Cell cycle organisation > mitosis and meiosis > metaphase to anaphase transition > Anaphase-Promoting Complex/Cyclosome (APC/C)-dependent ubiquitination > APC/C E3 ubiquitin protein ligase complex (12):
- TAR374G1062
- TAR626G0166
- TAR629G2352
- TAR629G2604
- TAR101G0001
- TAR369G0268
- TAR365G0996
- TAR626G1939
- TAR383G0497
- TAR626G0095
- TAR369G0180
- TAR623G0495

Cell cycle organisation > mitosis and meiosis > metaphase to anaphase transition > Anaphase-Promoting Complex/Cyclosome (APC/C)-dependent ubiquitination > E2 ubiquitin-conjugating protein (2):
- TAR622G0649
- TAR623G1566

Cell cycle organisation > mitosis and meiosis > metaphase to anaphase transition > Anaphase-Promoting Complex/Cyclosome (APC/C)-dependent ubiquitination > activator protein (FZR) (5):
- TAR622G0075
- TAR623G0465
- TAR374G1007
- TAR374G0793
- TAR369G0222

Cell cycle organisation > mitosis and meiosis > metaphase to anaphase transition > Anaphase-Promoting Complex/Cyclosome (APC/C)-dependent ubiquitination > activator protein (CDC20) (13):
TAR629G1062 TAR105G0002 TAR543G0002 TAR469G0001 TAR633G2512 TAR629G1372 TAR629G0114 TAR629G3402 TAR105G0001 TAR495G0001 TAR629G0310 TAR467G0001 TAR629G1500

Cell cycle organisation > mitosis and meiosis > metaphase to anaphase transition > Anaphase-Promoting Complex/Cyclosome (APC/C)-dependent ubiquitination > regulatory protein (OSD1/UVI4) (4):
TAR369G0624, TAR629G0409, TAR629G2270, TAR633G0309
